Path2Models BMID000000142014: beta-Alanine metabolism
Organism: Caldicellulosiruptor obsidiansis (strain ATCC BAA-2073 / strain OB47)
6 reactions and 6 genes.
The model assigns no subsystems; reactions are grouped by the KEGG pathway of their KEGG reaction, so a group may be only a fragment of its pathway. Arrows are two-way because the pipeline did not curate directions.

1. S-adenosylmethioninamine:spermidine 3-aminopropyltransferase (MNXR4895_i), EC 2.5.1.16, 2.5.1.22
   H(+) + 5'-S-methyl-5'-thioadenosine + spermine(4+) <=> spermidine(3+) + S-adenosylmethioninaminium  (intracellular)
   Genes: COB47_1243

2. (R)-Pantoate:beta-alanine ligase (AMP-forming) (MNXR4088_i), EC 6.3.2.1
   H(+) + diphosphate(3-) + AMP + (R)-pantothenate <=> beta-alanine zwitterion + ATP + (R)-pantoate  (intracellular)
   Genes: COB47_1780 or MetaCyc_GH1S_1822_MONOMER

3. L-aspartate 1-carboxy-lyase (beta-alanine-forming) (MNXR855_i), EC 4.1.1.11, 4.1.1.15
   H(+) + L-aspartate(1-) <=> CO(2) + beta-alanine zwitterion  (intracellular)
   Genes: COB47_1779 or MetaCyc_GH1S_1821_MONOMER

4. N-Carbamoyl-beta-alanine amidohydrolase (MNXR5290_i), EC 3.5.1.6
   2 H(+) + H2O + N-carbamoyl-beta-alaninate <=> CO(2) + beta-alanine zwitterion + NH4(+)  (intracellular)

5. 5,6-Dihydrouracil:NADP+ oxidoreductase (MNXR1810_i), EC 1.3.1.1, 1.3.1.2
   H(+) + uracil + NADPH <=> NADP(+) + 5,6-dihydrouracil  (intracellular)

6. 5,6-Dihydrouracil amidohydrolase (MNXR1580_i), EC 3.5.2.2
   H2O + 5,6-dihydrouracil <=> H(+) + N-carbamoyl-beta-alaninate  (intracellular)
   Genes: MetaCyc_GH1S_1530_MONOMER

Genes: COB47_1243, COB47_1780, MetaCyc_GH1S_1822_MONOMER, COB47_1779, MetaCyc_GH1S_1821_MONOMER, MetaCyc_GH1S_1530_MONOMER